Organism: Lotus japonicus
Source: MapMan bin assignment (MapMan store resource 543)

Substrate adaptor of regulatory SCF ubiquitin ligase (6):
lotjagi1g1v0139900 lotjagi1g1v0631200 lotjagi1g1v0745500_lc lotjagi1g1v0745700 lotjagi4g1v0048600 lotjagi5g1v0262400

Transcriptional repressor (27):
lotjagi5g1v0152900, lotjagi5g1v0192400, lotjagi5g1v0335600, lotjagi1g1v0781800, lotjagi5g1v0174800, lotjagi3g1v0361600, lotjagi5g1v0212500, lotjagi5g1v0191800, lotjagi1g1v0132800, lotjagi1g1v0382800, lotjagi5g1v0237500, lotjagi1g1v0713900, lotjagi4g1v0301100, lotjagi2g1v0220300, lotjagi2g1v0331600, lotjagi2g1v0125400, lotjagi3g1v0021800, lotjagi1g1v0703700, lotjagi3g1v0019000, lotjagi4g1v0447600_lc, lotjagi5g1v0174700, lotjagi4g1v0274300, lotjagi1g1v0713700, lotjagi4g1v0317400, lotjagi1g1v0754100,
lotjagi3g1v0371700, lotjagi5g1v0336100

Transcriptional co-repressor (7):
lotjagi3g1v0007100 lotjagi3g1v0353700 lotjagi4g1v0274000 lotjagi4g1v0337500 lotjagi5g1v0227200 lotjagi5g1v0227300 lotjagi6g1v0253600

Mediator (3):
lotjagi2g1v0234700, lotjagi4g1v0321800, lotjagi6g1v0222100

MapMan bin: Phytohormone action > auxin > perception and signal transduction
Identifier: 11.2.2
Parent bin: Phytohormone action > auxin
Child terms with annotated genes: Phytohormone action > auxin > perception and signal transduction > substrate adaptor of regulatory SCF ubiquitin ligase (TIR1/AFB) (6); Phytohormone action > auxin > perception and signal transduction > transcriptional repressor (IAA/AUX) (27); Phytohormone action > auxin > perception and signal transduction > transcriptional co-repressor (TPL/TPR) (7); Phytohormone action > auxin > perception and signal transduction > signal mediator (ARF7/ARF19) (3)
